A KEGG organism pathway
Organism: Erwinia pyrifoliae DSM 12163 (Prokaryotes > Bacteria > Enterobacteria > Erwinia)
Derived from the reference map by orthology, which does not show that the pathway is active here.

Reactions:
- Lactosylceramide => Glucosylceramide. Lactosylceramide + H2O <=> Glucosylceramide + D-Galactose (R03355, EC 3.2.1.23). Catalysed by beta-galactosidase: lacZ (EPYR_02921), lacZ (EPYR_02922).
- Gangliotriaosylceramide-II3 sulfate => Lactosylceramide sulfate. Gangliotriaosylceramide-II3 sulfate + H2O <=> Lactosylceramide sulfate + N-Acetyl-D-galactosamine (R12963, EC 3.2.1.52). Catalysed by hexosaminidase: nahA (EPYR_00390).
- Globoside => alpha-D-Galactosyl-(1->4)-beta-D-galactosyl-(1->4)-beta-D-glucosyl-(1<->1)-ceramide. alpha-D-Galactosyl-(1->4)-beta-D-galactosyl-(1->4)-beta-D-glucosyl-(1<->1)-ceramide + N-Acetyl-D-galactosamine <=> Globoside + H2O (R04184, EC 3.2.1.52). Catalysed by hexosaminidase: nahA.
- N-Acetyl-D-galactosaminyl-(N-acetylneuraminyl)-D-galactosyl-D-glucosylceramide => GM3. N-Acetyl-D-galactosaminyl-(N-acetylneuraminyl)-D-galactosyl-D-glucosylceramide + H2O <=> GM3 + N-Acetyl-D-galactosamine (R04586, EC 3.2.1.52). Catalysed by hexosaminidase: nahA.
- GA2 => Lactosylceramide. GA2 + H2O <=> Lactosylceramide + N-Acetyl-D-galactosamine (R03492, EC 3.2.1.52). Catalysed by hexosaminidase: nahA.

The pathway described above: Sphingolipid metabolism - Erwinia pyrifoliae DSM 12163
KEGG pathway epr00600
Class: Metabolism > Lipid metabolism
